Pathway: ECM-receptor interaction - Haliaeetus albicilla (white-tailed eagle)
KEGG pathway hald04512
Organism: Haliaeetus albicilla (white-tailed eagle) (Eukaryotes > Animals > Birds > Accipitriformes)
The steps and any description are KEGG's general ones. This genome's genes are matched to them by orthology.
Class: Environmental Information Processing > Signaling molecules and interaction

Interactions and regulation (reference wiring, genes placed by orthology)
  COL1A2 group (COL1A2, COL4A3, COL4A6, COL4A2, COL4A4, COL6A3, COL6A1, COL6A2, COL9A3, COL9A1) activates the complex of ITGB1 + ITGA1.
  LAMC1 group (LAMC1, LAMA2, LAMA1, LAMA5, LAMA3, LAMA4, LAMB4, LAMC2) activates the complex of ITGB1 + ITGA1.
  COL1A2 group activates the complex of ITGA2 + ITGB1.
  LAMC1 group activates the complex of ITGA2 + ITGB1.
  FN1 activates the complex of ITGA8 + ITGB1.
  TNR/TNC/TNN activates the complex of ITGA8 + ITGB1.
  The complex of NPNT + FREM1 + FRAS1 activates the complex of ITGA8 + ITGB1.
  FN1 activates the complex of ITGAV + ITGB3.
  SPP1 activates the complex of ITGAV + ITGB3.
  IBSP activates the complex of ITGAV + ITGB3.
  COL1A2 group activates SDC1/SDC4.
  FN1 activates SDC1/SDC4.
  CHAD activates the complex of ITGA2 + ITGB1.
  LAMC1 group activates ITGB1.
  RELN activates ITGB1.
  THBS1 group (THBS1, THBS4, COMP, THBS2) activates ITGB1.
  COL1A2 group activates ITGB1.
  TNR/TNC/TNN activates ITGB1.
  SPP1 activates ITGB1.
  COL1A2 group activates ITGB1.
  LAMC1 group activates ITGB1.
  TNR/TNC/TNN activates the complex of ITGAV + ITGB3.
  THBS1 group activates the complex of ITGAV + ITGB3.
  FN1 activates ITGB3.
  THBS1 group activates ITGB3.
  THBS1 group activates SDC1/SDC4.
  TNR/TNC/TNN activates SDC1/SDC4.
  LAMC1 group activates SV2B/SV2C.
  FN1 activates ITGB1.
  FN1 activates the complex of ITGA4 + ITGB1.
  SPP1 activates the complex of ITGA4 + ITGB1.
  COL1A2 group activates ITGB1.
  COL1A2 group activates the complex of ITGA11 + ITGB1.
  FN1 activates the complex of ITGAV + ITGB1.
  IBSP activates ITGAV.
  SPP1 activates ITGAV.
  FN1 activates the complex of ITGB6 + ITGAV.
  THBS1 group activates CD36.
  FN1 activates ITGB1.
  LAMC1 group activates the complex of ITGA6 + ITGB1.
  SPP1 activates the complex of ITGAV + ITGB1.
  TNR/TNC/TNN activates the complex of ITGB6 + ITGAV.
  COL1A2 group activates the complex of ITGB8 + ITGAV.
  FN1 activates the complex of ITGB8 + ITGAV.
  LAMC1 group activates the complex of ITGB8 + ITGAV.
  LAMC1 group activates DAG1.
  THBS1 group activates CD47.
  LAMC1 group activates ITGB1.
  FN1 activates ITGA4.
  LAMC1 group activates the complex of ITGB4 + ITGA6.
  HMMR is linked to Hyaluronic acid via Hyaluronic acid.

Genes
  COL1A2 (104310667): collagen alpha-2(I) chain [K06236]
  COL4A3 (104319211): collagen alpha-3(IV) chain [K06237]
  COL4A6 (104314391): LOW QUALITY PROTEIN: collagen alpha-6(IV) chain-like [K06237]
  COL4A2 (104315482): LOW QUALITY PROTEIN: collagen alpha-2(IV) chain [K06237]
  COL4A4 (104316164): collagen alpha-4(IV) chain [K06237]
  COL6A3 (104325552): collagen alpha-3(VI) chain [K06238]
  COL6A1 (104321240): collagen alpha-1(VI) chain [K06238]
  COL6A2 (104321292): collagen alpha-2(VI) chain [K06238]
  COL9A3 (104325226): collagen alpha-3(IX) chain [K08131]
  COL9A1 (104322221): collagen alpha-1(IX) chain [K08131]
  LAMA2 (104319110): laminin subunit alpha-2 [K05637]
  LAMA1 (104313412): LOW QUALITY PROTEIN: laminin subunit alpha-1 [K05637]
  LAMA5 (104325409): LOW QUALITY PROTEIN: laminin subunit alpha-5 [K06240]
  LAMA3 (104320540): laminin subunit alpha-3 [K06240]
  LAMA4 (104322802): laminin subunit alpha-4 [K06241]
  LAMB4 (104313611): laminin subunit beta-4 [K06245]
  LAMC1 (104322063): laminin subunit gamma-1 [K05635]
  LAMC2 (104319487): LOW QUALITY PROTEIN: laminin subunit gamma-2 [K06246]
  CHAD (104318713): chondroadherin [K06248]
  RELN (104325274): reelin [K06249; EC 3.4.21.-]
  THBS1 (104319393): thrombospondin-1 [K16857]
  THBS4 (104324739): thrombospondin-4 [K04659]
  COMP (104311219): cartilage oligomeric matrix protein [K04659]
  THBS2 (104325884): thrombospondin-2 [K04659]
  FN1 (104323572): fibronectin [K05717]
  SPP1 (104316196): osteopontin [K06250]
  TNR (104325330): LOW QUALITY PROTEIN: tenascin-R-like [K06252]
  TNC (104325436): tenascin [K06252]
  TNN (104322931): tenascin-N [K06252]
  NPNT (104326014): nephronectin [K06824]
  FRAS1 (104313364): extracellular matrix protein FRAS1 [K23379]
  FREM1 (104321929): FRAS1-related extracellular matrix protein 1 [K23380]
  IBSP (104319841): bone sialoprotein 2 [K06253]
  ITGA1 (104323349): integrin alpha-1 [K06480]
  ITGA2 (104315505): LOW QUALITY PROTEIN: integrin alpha-2 [K06481]
  ITGA4 (104323280): LOW QUALITY PROTEIN: integrin alpha-4 [K06483]
  ITGA6 (104314869): integrin alpha-6 isoform X1 [K06485]
  ITGA8 (104324091): integrin alpha-8 [K06584]
  ITGA11 (104322949): LOW QUALITY PROTEIN: integrin alpha-11-like [K06587]
  ITGAV (104315023): integrin alpha-V [K06487]
  ITGB1 (104318188): integrin beta-1 [K05719]
  ITGB3 (104314489): integrin beta-3 [K06493]
  ITGB4 (104324455): integrin beta-4 [K06525]
  ITGB6 (104319789): integrin beta-6 isoform X1 [K06589]
  ITGB8 (104311746): integrin beta-8 [K06591]
  SDC1 (104315818): syndecan-1 [K06257]
  SDC4 (104317570): syndecan-4 [K16338]
  SV2B (104310444): synaptic vesicle glycoprotein 2B [K06258]
  SV2C (104316111): synaptic vesicle glycoprotein 2C [K06258]
  CD36 (104311199): platelet glycoprotein 4 [K06259]
  104314907: platelet glycoprotein V-like [K06260]
  104321665: LOW QUALITY PROTEIN: platelet glycoprotein Ib alpha chain-like [K06261]
  GP1BB (104321020): platelet glycoprotein Ib beta chain [K06262]
  GP9 (104312999): platelet glycoprotein IX [K06263]
  DAG1 (104322623): LOW QUALITY PROTEIN: dystroglycan [K06265]
  CD47 (104323379): leukocyte surface antigen CD47 isoform X1 [K06266]
  HMMR (104319945): hyaluronan mediated motility receptor [K06267]
